Protein biosynthesis > ribosome biogenesis > small ribosomal subunit (SSU) > SSU processome > pre-40S ribosomal subunit nuclear assembly > UtpB module > assembly factor (PWP2/UTP1)
Cenchrus purpureus, MapMan bin assignment (PLAZA 5.0)

Identifier: 17.1.3.2.1.3.5
Parent bin: Protein biosynthesis > ribosome biogenesis > small ribosomal subunit (SSU) > SSU processome > pre-40S ribosomal subunit nuclear assembly > UtpB module

Genes assigned to this bin (2):
- GWHGAORA038568
- GWHGAORA003606
